MapMan bin: RNA processing > RNA surveillance > exosome complex > associated co-factor activities > Nuclear Exosome Targeting (NEXT) activation complex > RNA helicase component MTR4/HEN2
Species: Ananas comosus
Database: MapMan bin assignment (PLAZA 5.0)
Identifier: 16.4.1.2.3.1
Parent bin: RNA processing > RNA surveillance > exosome complex > associated co-factor activities > Nuclear Exosome Targeting (NEXT) activation complex

Genes assigned to this bin (2):
- Aco013267
- LOC109711633 (DExH-box ATP-dependent RNA helicase DExH10)
